Homologous recombination - Typha angustifolia (narrow-leaf cattail)
KEGG pathway tang03440
Organism: Typha angustifolia (narrow-leaf cattail) (Eukaryotes > Plants > Monocots > Cattail family)
Derived from the reference map by orthology, which does not show that the pathway is active here.
Class: Genetic Information Processing > Replication and repair

Homologous recombination (HR) is essential for the accurate repair of DNA double-strand breaks (DSBs), potentially lethal lesions. HR takes place in the late S-G2 phase of the cell cycle and involves the generation of a single-stranded region of DNA, followed by strand invasion, formation of a Holliday junction, DNA synthesis using the intact strand as a template, branch migration and resolution. It is investigated that RecA/Rad51 family proteins play a central role. The breast cancer susceptibility protein Brca2 and the RecQ helicase BLM (Bloom syndrome mutated) are tumor suppressors that maintain genome integrity, at least in part, through HR.

Interactions and regulation (reference wiring, genes placed by orthology)
- 140764543 [RAD50] binds 140761068 [MRE11].
- 140764543 [RAD50] is linked to 140767236 [NBN] (relation type not given).
- 140777082 [BRIP1] binds 140758453 [TOPBP1]/140764197 [TOPBP1].
- 140777686 [BABAM] binds 140771414 [BRE] and 140770133 [BRCC3].
- 140764229 [BRCA2] binds 140765235 [SHFM1]/140771600 [SHFM1].

Genes
- 140758425: DNA polymerase delta catalytic subunit isoform X1 [K02327; EC 2.7.7.7]
- 140758453: uncharacterized protein isoform X1 [K10728]
- 140759272: protein BREAST CANCER SUSCEPTIBILITY 1 homolog [K10683]
- 140759352: protein CHROMATIN REMODELING 35 [K10875; EC 5.6.2.-]
- 140760069: DNA repair and recombination protein RAD54 [K10875; EC 5.6.2.-]
- 140760258: replication protein A 70 kDa DNA-binding subunit A isoform X1 [K07466]
- 140760635: ATP-dependent DNA helicase Q-like 3 [K10901; EC 5.6.2.4]
- 140761068: double-strand break repair protein MRE11 [K10865]
- 140761948: BRCA1-associated RING domain protein 1 [K10683]
- 140762112: uncharacterized protein [K03505]
- 140762498: DNA repair protein RecA homolog 1, chloroplastic [K03553]
- 140763484: SNF2 domain-containing protein CLASSY 3-like [K10875; EC 5.6.2.-]
- 140763498: replication protein A 32 kDa subunit B-like [K10739]
- 140764197: BRCT domain-containing protein At4g02110 [K10728]
- 140764229: protein BREAST CANCER SUSCEPTIBILITY 2 homolog B-like isoform X1 [K08775]
- 140764398: crossover junction endonuclease MUS81 [K08991; EC 3.1.22.-]
- 140764543: DNA repair protein RAD50 isoform X1 [K10866; EC 3.6.-.-]
- 140764784: DNA repair protein RAD51 homolog 3 isoform X1 [K10870]
- 140764894: ATP-dependent DNA helicase homolog RECG1, chloroplastic/mitochondrial isoform X1 [K03655; EC 5.6.2.4]
- 140764957: DNA repair protein RAD51 homolog 2 isoform X1 [K10869]
- 140765235: protein DELETION OF SUV3 SUPPRESSOR 1(I)-like [K10881]
- 140765637: SNF2 domain-containing protein CLASSY 1-like [K10875; EC 5.6.2.-]
- 140766183: uncharacterized protein isoform X1 [K03504]
- 140766645: ATP-dependent DNA helicase Q-like 4A isoform X1 [K10901; EC 5.6.2.4]
- 140766722: DNA polymerase delta small subunit [K02328]
- 140766743: SNF2 domain-containing protein CLASSY 4-like [K10875; EC 5.6.2.-]
- 140766777: uncharacterized protein [K03505]
- 140767236: nibrin homolog [K10867]
- 140768848: DNA topoisomerase 3-beta isoform X1 [K03165; EC 5.6.2.1]
- 140769008: serine/threonine-protein kinase ATM isoform X1 [K04728; EC 2.7.11.1]
- 140770133: uncharacterized protein [K11864; EC 3.4.19.-]
- 140770301: single-stranded DNA-binding protein, mitochondrial [K03111]
- 140770911: replication protein A 32 kDa subunit A-like [K10739]
- 140771414: uncharacterized protein [K12173]
- 140771600: protein DELETION OF SUV3 SUPPRESSOR 1(I)-like [K10881]
- 140772601: DNA repair protein RecA homolog 3, mitochondrial [K03553]
- 140774431: DNA repair protein RAD51 homolog [K04482]
- 140774826: DNA repair protein XRCC2 homolog isoform X1 [K10879]
- 140776382: DNA repair protein RAD51 homolog 4 isoform X1 [K10871]
- 140776425: BRCA1-associated RING domain protein 1-like [K10683]
- 140777082: uncharacterized protein isoform X1 [K15362; EC 5.6.2.3]
- 140777242: replication protein A 70 kDa DNA-binding subunit A-like [K07466]
- 140777406: DNA polymerase I A, chloroplastic-like [K02335; EC 2.7.7.7]
- 140777686: uncharacterized protein [K20776]
- 140777971: DNA topoisomerase 3-alpha [K03165; EC 5.6.2.1]
- 140778273: DNA repair protein XRCC3 homolog [K10880]
- 140778877: crossover junction endonuclease EME1B isoform X1 [K10882; EC 3.1.22.-]
- 140779036: DNA repair protein RAD51 homolog [K04482]
- 140779377: replication protein A 70 kDa DNA-binding subunit B-like [K07466]
- 140779668: replication protein A 14 kDa subunit-like [K10740]
